Clusters of the STRING functional association network
Organism: Lupinus angustifolius
Each line gives the genes, then the name.

TanjilG_14251, TanjilG_19828, TanjilG_07099, TanjilG_04696, TanjilG_06866, TanjilG_22557 -> Pectate lyase superfamily protein, and Parallel beta-helix repeat
TanjilG_07847, TanjilG_18793, TanjilG_03578, TanjilG_17482, TanjilG_32233 -> Lipid phosphatase activity, and Nonaspanin (TM9SF)
TanjilG_23751, TanjilG_23906, TanjilG_00151, TanjilG_26404, TanjilG_23678 -> Tepsin, ENTH/VHS domain, and Respiratory burst
TanjilG_10659, TanjilG_27451, TanjilG_27246, TanjilG_09378, TanjilG_19238, TanjilG_12790, TanjilG_26012, TanjilG_23281, TanjilG_01194, TanjilG_04628, TanjilG_02410, TanjilG_16315, TanjilG_12789, TanjilG_17704, TanjilG_19649, TanjilG_12278, TanjilG_24178, TanjilG_13937, TanjilG_03844, TanjilG_32103, TanjilG_12279, TanjilG_03548, TanjilG_08549, TanjilG_24304, TanjilG_29789, TanjilG_28400, TanjilG_31099, TanjilG_08986, TanjilG_02314, TanjilG_12415, TanjilG_12651, TanjilG_24876, TanjilG_17076, TanjilG_17210, TanjilG_10457, TanjilG_04979, TanjilG_00625, TanjilG_23355, TanjilG_23532, TanjilG_03147, TanjilG_22725, TanjilG_32776, TanjilG_28003, TanjilG_26910, TanjilG_07971, TanjilG_21375, TanjilG_30618, TanjilG_04382, TanjilG_04354, TanjilG_18867, TanjilG_18868, TanjilG_20345 -> Mixed, incl. Pumilio, RNA binding domain, and Nuclear transport factor 2 (NTF2) domain
TanjilG_10659, TanjilG_27246, TanjilG_09378, TanjilG_19238, TanjilG_12790, TanjilG_26012, TanjilG_23281, TanjilG_01194, TanjilG_04628, TanjilG_02410, TanjilG_12789, TanjilG_17704, TanjilG_19649, TanjilG_12278, TanjilG_24178, TanjilG_13937, TanjilG_32103, TanjilG_12279, TanjilG_03548, TanjilG_28400, TanjilG_31099, TanjilG_08986, TanjilG_02314, TanjilG_12415, TanjilG_12651, TanjilG_24876, TanjilG_17076, TanjilG_17210, TanjilG_10457, TanjilG_04979, TanjilG_00625, TanjilG_23532, TanjilG_03147, TanjilG_22725, TanjilG_28003, TanjilG_07971, TanjilG_21375, TanjilG_30618, TanjilG_18867, TanjilG_18868, TanjilG_20345 -> Pumilio, RNA binding domain, and Nuclear transport factor 2 (NTF2) domain
TanjilG_10659, TanjilG_27246, TanjilG_09378, TanjilG_19238, TanjilG_12790, TanjilG_26012, TanjilG_23281, TanjilG_01194, TanjilG_04628, TanjilG_02410, TanjilG_12789, TanjilG_17704, TanjilG_19649, TanjilG_12278, TanjilG_24178, TanjilG_13937, TanjilG_32103, TanjilG_12279, TanjilG_03548, TanjilG_28400, TanjilG_31099, TanjilG_02314, TanjilG_24876, TanjilG_17076, TanjilG_17210, TanjilG_10457, TanjilG_00625, TanjilG_23532, TanjilG_03147, TanjilG_28003, TanjilG_21375, TanjilG_18867, TanjilG_18868, TanjilG_20345 -> Mixed, incl. Nuclear transport factor 2 (NTF2) domain, and Nucleic acid binding NABP
TanjilG_10659, TanjilG_27246, TanjilG_09378, TanjilG_19238, TanjilG_12790, TanjilG_26012, TanjilG_23281, TanjilG_01194, TanjilG_04628, TanjilG_12789, TanjilG_19649, TanjilG_12278, TanjilG_24178, TanjilG_13937, TanjilG_12279, TanjilG_03548, TanjilG_28400, TanjilG_31099, TanjilG_02314, TanjilG_17210, TanjilG_10457, TanjilG_00625, TanjilG_23532, TanjilG_28003, TanjilG_21375, TanjilG_18867, TanjilG_18868, TanjilG_20345 -> Nuclear transport factor 2 (NTF2) domain, and Nucleic acid binding NABP
TanjilG_09378, TanjilG_26012, TanjilG_23281, TanjilG_01194, TanjilG_04628, TanjilG_12789, TanjilG_03548, TanjilG_28400, TanjilG_31099, TanjilG_02314, TanjilG_17210, TanjilG_10457, TanjilG_23532, TanjilG_28003, TanjilG_18867, TanjilG_20345 -> Ras GTPase-activating protein-binding protein, and Nucleic acid binding NABP
TanjilG_01194, TanjilG_04628, TanjilG_03548, TanjilG_28400, TanjilG_31099, TanjilG_02314, TanjilG_17210, TanjilG_10457, TanjilG_23532, TanjilG_28003, TanjilG_20345 -> Ras GTPase-activating protein-binding protein, and Nucleic acid binding NABP
TanjilG_04628, TanjilG_03548, TanjilG_02314, TanjilG_17210, TanjilG_10457, TanjilG_20345 -> Ras GTPase-activating protein-binding protein, and GSKIP domain
TanjilG_10659, TanjilG_27246, TanjilG_19238, TanjilG_12790, TanjilG_19649, TanjilG_12278, TanjilG_24178, TanjilG_13937, TanjilG_12279, TanjilG_00625, TanjilG_21375, TanjilG_18868 -> Mixed, incl. Nucleic acid binding NABP, and S-adenosyl-L-methionine transport
TanjilG_10659, TanjilG_12278, TanjilG_24178, TanjilG_12279, TanjilG_21375 -> S-adenosyl-L-methionine transport, and 3-UTR-mediated mRNA destabilization
TanjilG_08986, TanjilG_12415, TanjilG_12651, TanjilG_04979, TanjilG_07971, TanjilG_30618 -> Pumilio, RNA binding domain
TanjilG_27451, TanjilG_16315, TanjilG_03844, TanjilG_08549, TanjilG_24304, TanjilG_29789, TanjilG_23355, TanjilG_32776, TanjilG_26910, TanjilG_04382, TanjilG_04354 -> Mixed, incl. Exon-exon junction complex, and Pentatricopeptide repeat-containing protein DG1/EMB2279-like
TanjilG_16315, TanjilG_29789, TanjilG_32776, TanjilG_04382, TanjilG_04354 -> Btz domain, and Maintenance of dormancy
TanjilG_07627, TanjilG_00160, TanjilG_13641, TanjilG_02386, TanjilG_25038, TanjilG_14587, TanjilG_30940, TanjilG_18602, TanjilG_28387, TanjilG_26565, TanjilG_26991, TanjilG_19406, TanjilG_09715, TanjilG_08048, TanjilG_08913, TanjilG_03631 -> Mixed, incl. RMND1/Sif2-Sif3/Mrx10, DUF155, and 28kDa heat- and acid-stable phosphoprotein
TanjilG_07627, TanjilG_00160, TanjilG_02386, TanjilG_14587, TanjilG_26565, TanjilG_26991, TanjilG_19406, TanjilG_08048 -> RMND1/Sif2-Sif3/Mrx10, DUF155, and 28kDa heat- and acid-stable phosphoprotein
TanjilG_13641, TanjilG_25038, TanjilG_30940, TanjilG_18602, TanjilG_03631 -> TMEM70 family, and Transmembrane protein 214
TanjilG_15868, TanjilG_21675, TanjilG_11735, TanjilG_18251, TanjilG_25669, TanjilG_06534, TanjilG_21906, TanjilG_21079, TanjilG_14077, TanjilG_10164, TanjilG_03687, TanjilG_16476, TanjilG_04936, TanjilG_24979, TanjilG_02490, TanjilG_09056, TanjilG_26511, TanjilG_02225, TanjilG_05649, TanjilG_00027, TanjilG_25486, TanjilG_07486, TanjilG_09746, TanjilG_12452, TanjilG_03064, TanjilG_20121, TanjilG_32715, TanjilG_28100, TanjilG_16074, TanjilG_22833, TanjilG_04679, TanjilG_08015, TanjilG_31711, TanjilG_22570 -> Mixed, incl. SCAMP family, and Synthesis of PG
TanjilG_18251, TanjilG_21906, TanjilG_21079, TanjilG_14077, TanjilG_03687, TanjilG_04936, TanjilG_02490, TanjilG_02225, TanjilG_05649, TanjilG_07486, TanjilG_09746, TanjilG_12452, TanjilG_32715, TanjilG_28100, TanjilG_22833, TanjilG_31711, TanjilG_22570 -> Mixed, incl. Synthesis of PG, and Protein of unknown function DUF726
TanjilG_18251, TanjilG_21079, TanjilG_14077, TanjilG_04936, TanjilG_02490, TanjilG_07486, TanjilG_12452, TanjilG_32715, TanjilG_28100, TanjilG_22833, TanjilG_31711, TanjilG_22570 -> Mixed, incl. Synthesis of PG, and Mitochondrial carrier protein Mtm1-like
TanjilG_21079, TanjilG_14077, TanjilG_07486, TanjilG_32715, TanjilG_22570 -> Inositol hexakisphosphate, and Phosphatidylglycerophosphatase and protein-tyrosine phosphatase 1-like
TanjilG_15868, TanjilG_21675, TanjilG_11735, TanjilG_25669, TanjilG_06534, TanjilG_10164, TanjilG_16476, TanjilG_09056, TanjilG_26511, TanjilG_00027, TanjilG_25486, TanjilG_03064, TanjilG_20121, TanjilG_16074, TanjilG_04679 -> SCAMP family, and BZW1/2, W2 domain
TanjilG_15868, TanjilG_21675, TanjilG_11735, TanjilG_25669, TanjilG_10164, TanjilG_00027 -> BZW1/2, W2 domain, and SCAMP family
TanjilG_09056, TanjilG_26511, TanjilG_25486, TanjilG_20121, TanjilG_16074, TanjilG_04679 -> Cytochrome b561/Cytochrome b reductase 1-like, and SCAMP family
TanjilG_14354, TanjilG_09983, TanjilG_24286, TanjilG_20959, TanjilG_13890, TanjilG_17714, TanjilG_17922, TanjilG_17921, TanjilG_08206, TanjilG_18116, TanjilG_17925, TanjilG_25756, TanjilG_02965, TanjilG_17843, TanjilG_05645, TanjilG_27037, TanjilG_27167, TanjilG_09192, TanjilG_17399, TanjilG_26218, TanjilG_29547, TanjilG_11796, TanjilG_08616, TanjilG_02592, TanjilG_10232, TanjilG_05880, TanjilG_31609, TanjilG_09355, TanjilG_04540, TanjilG_18963, TanjilG_22516, TanjilG_28967 -> Mixed, incl. Pectinesterase inhibitor activity, and CASP C terminal
TanjilG_14354, TanjilG_24286, TanjilG_20959, TanjilG_17714, TanjilG_17922, TanjilG_17921, TanjilG_08206, TanjilG_17925, TanjilG_02965, TanjilG_17843, TanjilG_27037, TanjilG_27167, TanjilG_02592, TanjilG_05880, TanjilG_09355, TanjilG_04540, TanjilG_28967 -> Mixed, incl. CASP C terminal, and Pectinesterase inhibitor activity
TanjilG_14354, TanjilG_20959, TanjilG_17922, TanjilG_17921, TanjilG_08206, TanjilG_17925, TanjilG_17843, TanjilG_27037, TanjilG_05880, TanjilG_04540 -> Mixed, incl. CASP C terminal, and Rhodopsin-like GPCR transmembrane domain
TanjilG_20959, TanjilG_17922, TanjilG_17921, TanjilG_05880, TanjilG_04540 -> CASP C terminal, and Rhodopsin-like GPCR transmembrane domain
TanjilG_26034, TanjilG_10024, TanjilG_17907, TanjilG_27011, TanjilG_29712, TanjilG_02646 -> Pectate lyase superfamily protein, and Polygalacturonase activity
TanjilG_24286, TanjilG_17714, TanjilG_02965, TanjilG_02592, TanjilG_28967 -> Pectinesterase inhibitor, plant, and Auxin export across the plasma membrane
TanjilG_09983, TanjilG_13890, TanjilG_18116, TanjilG_25756, TanjilG_05645, TanjilG_26218, TanjilG_29547, TanjilG_11796, TanjilG_08616, TanjilG_18963, TanjilG_22516 -> Mixed, incl. Regulation of post-transcriptional gene silencing by RNA, and Centrosome localization
TanjilG_05645, TanjilG_26218, TanjilG_29547, TanjilG_11796, TanjilG_18963, TanjilG_22516 -> Mixed, incl. Centrosome localization, and Regulation of post-transcriptional gene silencing by RNA
TanjilG_27453, TanjilG_25011, TanjilG_10887, TanjilG_26749, TanjilG_14920, TanjilG_16200, TanjilG_10987, TanjilG_29181, TanjilG_27454, TanjilG_21111, TanjilG_12841, TanjilG_12842, TanjilG_11997, TanjilG_23249, TanjilG_23248, TanjilG_14812, TanjilG_25230, TanjilG_06683, TanjilG_18271, TanjilG_19657, TanjilG_06219, TanjilG_19656, TanjilG_06984, TanjilG_16378, TanjilG_16352, TanjilG_26748, TanjilG_21578, TanjilG_21579, TanjilG_12610, TanjilG_16744, TanjilG_17450, TanjilG_26100, TanjilG_10440, TanjilG_00681, TanjilG_20059, TanjilG_32089, TanjilG_32088, TanjilG_27724, TanjilG_24679, TanjilG_24678, TanjilG_08148, TanjilG_21438, TanjilG_21437, TanjilG_33043, TanjilG_13535 -> Sodium/solute symporter superfamily, and Mechanosensitive ion channel
TanjilG_27453, TanjilG_25011, TanjilG_10887, TanjilG_26749, TanjilG_14920, TanjilG_16200, TanjilG_10987, TanjilG_29181, TanjilG_27454, TanjilG_21111, TanjilG_12841, TanjilG_12842, TanjilG_14812, TanjilG_25230, TanjilG_06683, TanjilG_19657, TanjilG_06219, TanjilG_19656, TanjilG_16378, TanjilG_16352, TanjilG_26748, TanjilG_21578, TanjilG_12610, TanjilG_16744, TanjilG_17450, TanjilG_26100, TanjilG_10440, TanjilG_00681, TanjilG_20059, TanjilG_27724, TanjilG_24679, TanjilG_24678, TanjilG_08148, TanjilG_21438, TanjilG_21437, TanjilG_33043, TanjilG_13535 -> Sodium/solute symporter superfamily, and Mechanosensitive ion channel
TanjilG_25011, TanjilG_10887, TanjilG_26749, TanjilG_14920, TanjilG_16200, TanjilG_10987, TanjilG_21111, TanjilG_12841, TanjilG_12842, TanjilG_14812, TanjilG_25230, TanjilG_06219, TanjilG_16352, TanjilG_26748, TanjilG_16744, TanjilG_17450, TanjilG_10440, TanjilG_00681, TanjilG_20059, TanjilG_08148, TanjilG_21437, TanjilG_13535 -> Sodium/solute symporter superfamily
TanjilG_25011, TanjilG_10887, TanjilG_10987, TanjilG_12841, TanjilG_12842, TanjilG_16352, TanjilG_26748, TanjilG_16744, TanjilG_10440, TanjilG_00681, TanjilG_08148, TanjilG_21437 -> Sodium/solute symporter superfamily
TanjilG_10987, TanjilG_12841, TanjilG_16352, TanjilG_26748, TanjilG_16744, TanjilG_00681, TanjilG_08148 -> Sodium/solute symporter superfamily
TanjilG_26749, TanjilG_14920, TanjilG_16200, TanjilG_21111, TanjilG_14812, TanjilG_25230, TanjilG_06219, TanjilG_17450, TanjilG_20059, TanjilG_13535 -> K+/H+ exchanger, and Sodium/solute symporter superfamily
TanjilG_21111, TanjilG_14812, TanjilG_25230, TanjilG_06219, TanjilG_20059 -> K+/H+ exchanger, and Cellular potassium ion homeostasis
